MapMan bin: Protein modification > phosphorylation > TKL protein kinase superfamily > LRR-VI protein kinase families
Species: Phyllostachys edulis
Database: MapMan bin assignment (PLAZA 5.0)
Identifier: 18.4.1.6
Parent bin: Protein modification > phosphorylation > TKL protein kinase superfamily
Child terms with annotated genes: Protein modification > phosphorylation > TKL protein kinase superfamily > LRR-VI protein kinase families > protein kinase (LRR-VI-1) (8); Protein modification > phosphorylation > TKL protein kinase superfamily > LRR-VI protein kinase families > protein kinase (LRR-VI-2) (22)

Protein modification > phosphorylation > TKL protein kinase superfamily > LRR-VI protein kinase families > protein kinase (LRR-VI-1) (8):
PH02Gene24618, PH02Gene06700, PH02Gene26115, PH02Gene18852, PH02Gene46408, PH02Gene41403, PH02Gene15180, PH02Gene08716

Protein modification > phosphorylation > TKL protein kinase superfamily > LRR-VI protein kinase families > protein kinase (LRR-VI-2) (22):
PH02Gene01383, PH02Gene50475, PH02Gene31286, PH02Gene25402, PH02Gene00277, PH02Gene23677, PH02Gene40282, PH02Gene34903, PH02Gene19227, PH02Gene02064, PH02Gene04278, PH02Gene32432, PH02Gene39351, PH02Gene22952, PH02Gene16650, PH02Gene39311, PH02Gene16638, PH02Gene17493, PH02Gene18921, PH02Gene00050, PH02Gene42357, PH02Gene09741
